Organism: Mus musculus (translated from human by orthology)
Evidence: text mining, prediction, high-throughput screens or automatic expansion of pathway diagrams; not curated as such by hand

Text-mined or predicted regulation:
1. Transcription factors without a cited paper, each regulates transcription of [this gene product]: Arid3a, Foxk2, Mafk [ARACNe-GTEx, ReMap, DoRothEA confidence C]; Atf1, Atf3, Atf4, Atf7, Bach1, Bcl11a, Bhlhe40, Bmal1, Cebpd, Clock, Creb1, Crem, Ebf1, Elf1, Epas1, Erg, Esrra, Etv1, Foxo1, Gabpa, Gata6, Gm28047, Gtf2b, Hif1a, Hsf1, Jun, Kdm5b, Klf4, Klf5, Klf9, Mafb, Maff, Max, Maz, Mbd1, Myc, Mynn, Neurod1, Nfe2l2, Nr2f1, Nr2f2, Nr2f6, Nr3c1, Pax5, Pou4f2, Pou5f1, Rela, Runx1, Rxra, Setdb1, Smad3, Smad4, Snai2, Sp1, Srf, Stat5a, Tal1, Tbp, Tcf12, Tcf3, Tcf7, Tcf7l2, Terf1, Tfap4, Tp63, Usf1, Yy1, Zeb2, Zfp384, Znf143 [ReMap, DoRothEA confidence D]; Cebpa, E2f1, E2f4, Foxa1, Foxp1, Gata2, Gata3, Hnf4a, Prdm14 [PAZAR, DoRothEA confidence D]; Ctcf, Egr1, Ets1, Mitf, Stat1, Tfap2c, Tp53, Vdr [PAZAR, ReMap, DoRothEA confidence B]; E2f6 [ENCODE-proximal, ReMap, DoRothEA confidence D]; Esr1 [ENCODE-proximal, PAZAR, ReMap, DoRothEA confidence B]; Fli1, Maf, Nfe2l1 [HOCOMOCO, ReMap, DoRothEA confidence C]; Fos [JASPAR, PAZAR, DoRothEA confidence C]; Fosl2, Mxi1, Mycn [HOCOMOCO, JASPAR, ReMap, DoRothEA confidence C]; Junb, Jund, Nfe2 [JASPAR, ReMap, DoRothEA confidence C]

Target: Foxk1
Identifier: P42128
Protein name: Forkhead box protein K1